A KEGG organism pathway
Organism: Dickeya dadantii 3937 (Prokaryotes > Bacteria > Enterobacteria > Dickeya)
Projected from a reference pathway through KEGG orthologs, so not all of it need apply to this organism.

Reaction sequence 1:
1. L-Aspartate => 4-Phospho-L-aspartate. ATP + L-Aspartate <=> ADP + 4-Phospho-L-aspartate (R00480, EC 2.7.2.4). Catalysed by aspartate kinase: lysC (Dda3937_02135); bifunctional aspartokinase / homoserine dehydrogenase 1: thrA (Dda3937_00394); bifunctional aspartokinase / homoserine dehydrogenase 2: metL (Dda3937_03889).
2. 4-Phospho-L-aspartate => L-Aspartate 4-semialdehyde. L-Aspartate 4-semialdehyde + Orthophosphate + NADP+ <=> 4-Phospho-L-aspartate + NADPH + H+ (R02291, EC 1.2.1.11). Catalysed by aspartate-semialdehyde dehydrogenase: asd (Dda3937_00326).
3. L-Aspartate 4-semialdehyde => (2S,4S)-4-Hydroxy-2,3,4,5-tetrahydrodipicolinate. L-Aspartate 4-semialdehyde + Pyruvate <=> (2S,4S)-4-Hydroxy-2,3,4,5-tetrahydrodipicolinate + H2O (R10147, EC 4.3.3.7). Catalysed by 4-hydroxy-tetrahydrodipicolinate synthase: Dda3937_02997, dapA (Dda3937_02507), Dda3937_02529, Dda3937_02630, Dda3937_00342.
4. (2S,4S)-4-Hydroxy-2,3,4,5-tetrahydrodipicolinate => 2,3,4,5-Tetrahydrodipicolinate. 2,3,4,5-Tetrahydrodipicolinate + NAD+ + H2O <=> (2S,4S)-4-Hydroxy-2,3,4,5-tetrahydrodipicolinate + NADH + H+ (R04198, EC 1.17.1.8). Catalysed by 4-hydroxy-tetrahydrodipicolinate reductase: dapB (Dda3937_01391). Alternatively: 2,3,4,5-Tetrahydrodipicolinate + NADP+ + H2O <=> (2S,4S)-4-Hydroxy-2,3,4,5-tetrahydrodipicolinate + NADPH + H+ (R04199, EC 1.17.1.8). Catalysed by 4-hydroxy-tetrahydrodipicolinate reductase: dapB.
5. 2,3,4,5-Tetrahydrodipicolinate => N-Succinyl-2-L-amino-6-oxoheptanedioate. Succinyl-CoA + 2,3,4,5-Tetrahydrodipicolinate + H2O <=> CoA + N-Succinyl-2-L-amino-6-oxoheptanedioate (R04365, EC 2.3.1.117). Catalysed by 2,3,4,5-tetrahydropyridine-2,6-dicarboxylate N-succinyltransferase: dapD (Dda3937_00876).
6. N-Succinyl-2-L-amino-6-oxoheptanedioate <=> N-Succinyl-LL-2,6-diaminoheptanedioate. N-Succinyl-LL-2,6-diaminoheptanedioate + 2-Oxoglutarate <=> N-Succinyl-2-L-amino-6-oxoheptanedioate + L-Glutamate (R04475, EC 2.6.1.17). Catalysed by acetylornithine/N-succinyldiaminopimelate aminotransferase: argD (Dda3937_00547).
7. N-Succinyl-LL-2,6-diaminoheptanedioate => LL-2,6-Diaminoheptanedioate. N-Succinyl-LL-2,6-diaminoheptanedioate + H2O <=> Succinate + LL-2,6-Diaminoheptanedioate (R02734, EC 3.5.1.18). Catalysed by succinyl-diaminopimelate desuccinylase: dapE (Dda3937_02499), Dda3937_03183.
8. LL-2,6-Diaminoheptanedioate <=> meso-2,6-Diaminoheptanedioate (R02735, EC 5.1.1.7). Catalysed by diaminopimelate epimerase: dapF (Dda3937_00297).
9. meso-2,6-Diaminoheptanedioate => L-Lysine. meso-2,6-Diaminoheptanedioate <=> L-Lysine + CO2 (R00451, EC 4.1.1.20). Catalysed by diaminopimelate decarboxylase: acsE (Dda3937_02853), lysA (Dda3937_02577), virA (Dda3937_03216).

Further reactions:
  meso-2,6-Diaminoheptanedioate => UDP-N-acetylmuramoyl-L-alanyl-gamma-D-glutamyl-meso-2,6-diaminopimelate. ATP + UDP-N-acetylmuramoyl-L-alanyl-D-glutamate + meso-2,6-Diaminoheptanedioate <=> ADP + Orthophosphate + UDP-N-acetylmuramoyl-L-alanyl-gamma-D-glutamyl-meso-2,6-diaminopimelate (R02788, EC 6.3.2.13). Catalysed by UDP-N-acetylmuramoyl-L-alanyl-D-glutamate--2,6-diaminopimelate ligase: murE (Dda3937_02443).
  UDP-N-acetylmuramoyl-L-alanyl-gamma-D-glutamyl-meso-2,6-diaminopimelate => UDP-N-acetylmuramoyl-L-alanyl-D-glutamyl-6-carboxy-L-lysyl-D-alanyl-D-alanine. ATP + UDP-N-acetylmuramoyl-L-alanyl-gamma-D-glutamyl-meso-2,6-diaminopimelate + D-Alanyl-D-alanine <=> ADP + Orthophosphate + UDP-N-acetylmuramoyl-L-alanyl-D-glutamyl-6-carboxy-L-lysyl-D-alanyl-D-alanine (R04617, EC 6.3.2.10). Catalysed by UDP-N-acetylmuramoyl-tripeptide--D-alanyl-D-alanine ligase: murF (Dda3937_02442).
  L-Homoserine <=> L-Aspartate 4-semialdehyde. L-Homoserine + NAD+ <=> L-Aspartate 4-semialdehyde + NADH + H+ (R01773, EC 1.1.1.3). Catalysed by bifunctional aspartokinase / homoserine dehydrogenase 1: thrA; bifunctional aspartokinase / homoserine dehydrogenase 2: metL.
  L-Homoserine <=> L-Aspartate 4-semialdehyde. L-Homoserine + NADP+ <=> L-Aspartate 4-semialdehyde + NADPH + H+ (R01775, EC 1.1.1.3). Catalysed by bifunctional aspartokinase / homoserine dehydrogenase 1: thrA; bifunctional aspartokinase / homoserine dehydrogenase 2: metL.

Name of this pathway: Lysine biosynthesis - Dickeya dadantii 3937
KEGG pathway ddd00300
Class: Metabolism > Amino acid metabolism

Modules complete in this genome:
  Lysine biosynthesis, succinyl-DAP pathway, aspartate => lysine (M00016)
